A KEGG organism pathway
Organism: Leptospira mgodei (Prokaryotes > Bacteria > Spirochaetota > Leptospira)
Genes are placed on KEGG's reference pathway by orthology. The organism may not use every step.
Only part of this genome's gene assignments is listed here.

Reactions
* beta-Alanine <=> 3-Oxopropanoate. beta-Alanine + 2-Oxoglutarate <=> 3-Oxopropanoate + L-Glutamate (R00908, EC 2.6.1.19). Catalysed by 4-aminobutyrate aminotransferase / (S)-3-amino-2-methylpropionate transaminase / 5-aminovalerate transaminase: gabT (AB3N62_13570).
* beta-Alanine => Pantothenate. ATP + (R)-Pantoate + beta-Alanine <=> AMP + Diphosphate + Pantothenate (R02473, EC 6.3.2.1). Catalysed by pantoate--beta-alanine ligase: panC (AB3N62_08925).
* L-Aspartate => beta-Alanine. L-Aspartate <=> beta-Alanine + CO2 (R00489, EC 4.1.1.11). Catalysed by aspartate 1-decarboxylase: panD (AB3N62_11615).

Name of this pathway: beta-Alanine metabolism - Leptospira mgodei
KEGG pathway lmgo00410
Class: Metabolism > Metabolism of other amino acids
